RNA processing > spliceosome-mediated pre-mRNA splicing > snRNA processing > adenosine N6-methyltransferase *(METTL4)
Solanum tuberosum, MapMan bin assignment (Mercator4 v7, UniTato)

Identifier: 15.1.7.2
Parent bin: RNA processing > spliceosome-mediated pre-mRNA splicing > snRNA processing

Genes assigned to this bin (1):
- Soltu.DM.04G034900
